A KEGG organism pathway
Organism: Kytococcus sedentarius (Prokaryotes > Bacteria > Actinomycetota > Kytococcus)
The steps and any description are KEGG's general ones. This genome's genes are matched to them by orthology.

[Reactions]
Crotonoyl-CoA => (S)-3-Hydroxybutanoyl-CoA. (S)-3-Hydroxybutanoyl-CoA <=> Crotonoyl-CoA + H2O (R03026, EC 4.2.1.17). Catalysed by enoyl-CoA hydratase: Ksed_09590, Ksed_19110.
(S)-3-Hydroxybutanoyl-CoA => Acetoacetyl-CoA. (S)-3-Hydroxybutanoyl-CoA + NADP+ <=> Acetoacetyl-CoA + NADPH + H+ (R01976, EC 1.1.1.157). Catalysed by 3-hydroxybutyryl-CoA dehydrogenase: Ksed_01910, Ksed_18130.
Acetoacetyl-CoA => Acetyl-CoA. 2 Acetyl-CoA <=> CoA + Acetoacetyl-CoA (R00238, EC 2.3.1.9). Catalysed by acetyl-CoA C-acetyltransferase: Ksed_07120, Ksed_09440, Ksed_21250.

[Compounds on the reference map, across all species]
Pyruvate; Acetyl-CoA; Oxaloacetate; Acetaldehyde; Catechol; Succinyl-CoA; Phenol; 4-Hydroxybenzoate; Benzoate; 2,3-Dihydroxybenzoate; 3,4-Dihydroxybenzoate; Acetoacetyl-CoA; Benzoyl-CoA; Glutaryl-CoA; Hydroquinone; 3-Hydroxybenzoate; 2-Hydroxy-2,4-pentadienoate; 2,5-Dihydroxybenzoate; 2-Hydroxymuconate semialdehyde; 3-Oxoadipate; Crotonoyl-CoA; Pimeloyl-CoA; (S)-3-Hydroxybutanoyl-CoA; 3-Carboxy-cis,cis-muconate; 2-Carboxy-2,5-dihydro-5-oxofuran-2-acetate; Benzene; Resorcinol; 2-Maleylacetate; 3-Oxoadipyl-CoA; Glutaconyl-1-CoA; cis,cis-Muconate; 2-Hydroxymuconate; 4-Methoxybenzoate; Benzene-1,2,4-triol; 4-Hydroxybenzoyl-CoA; gamma-Oxalocrotonate; 2-Oxo-2,3-dihydrofuran-5-acetate; 4-Hydroxy-2-oxopentanoate; 2-Pyrone-4,6-dicarboxylate; 3-Hydroxy-cis,cis-muconate; 4-Oxocyclohexanecarboxylate; cis-1,2-Dihydrobenzene-1,2-diol; 4-Carboxy-4-hydroxy-2-oxoadipate; (1E,3E)-4-Hydroxybuta-1,3-diene-1,2,4-tricarboxylate; trans-4-Hydroxycyclohexanecarboxylate; (1E)-4-Oxobut-1-ene-1,2,4-tricarboxylate; 3-Carboxy-2-hydroxymuconate semialdehyde; 4-Carboxy-2-hydroxymuconate semialdehyde; 3-Carboxy-2,5-dihydro-5-oxofuran-2-acetate; 2-Hydroxy-2-hydropyrone-4,6-dicarboxylate; Parapyruvate; 4-Methylene-2-oxoglutarate; (1R,6S)-1,6-Dihydroxycyclohexa-2,4-diene-1-carboxylate; Cyclohexa-1,5-diene-1-carbonyl-CoA; 2-Aminobenzenesulfonate; 3-Sulfocatechol; 3-Hydroxypimeloyl-CoA; 3-Oxopimeloyl-CoA; 6-Carboxyhex-2-enoyl-CoA; 6-Hydroxycyclohex-1-ene-1-carbonyl-CoA; Cyclohexa-2,5-diene-1-carbonyl-CoA; Cyclohexa-1,4-diene-1-carbonyl-CoA; Cyclohex-1-ene-1-carbonyl-CoA; 2-Hydroxycyclohexane-1-carbonyl-CoA; 2-Oxocyclohexane-1-carbonyl-CoA; 6-Oxocyclohex-1-ene-1-carbonyl-CoA; Cyclohexane-1-carboxylate; Cyclohexane-1-carbonyl-CoA; 5-Carboxy-2-pentenoyl-CoA; (S)-5-Oxo-2,5-dihydrofuran-2-acetate; 3,4-Didehydroadipyl-CoA; 3,4-Didehydroadipyl-CoA semialdehyde; 2,3-Epoxy-2,3-dihydrobenzoyl-CoA; 2,6-Dihydroxybenzoate; cis-4-Hydroxycyclohexane-1-carboxylate; 4-Oxocyclohex-2-ene-1-carboxylate; 4-Oxocyclohex-2,5-dienecarboxylate

The pathway described above: Benzoate degradation - Kytococcus sedentarius
KEGG pathway kse00362
Class: Metabolism > Xenobiotics biodegradation and metabolism

[Related pathways]
Glycolysis / Gluconeogenesis; Citrate cycle (TCA cycle); Tyrosine metabolism; Phenylalanine metabolism; Folate biosynthesis
